NAD(+) biosynthesis in Humisphaera borealis

Class: Cofactor biosynthesis. Proteins placed by automatic annotation (unreviewed entries).

Sub-pathway: deamido-NAD(+) from nicotinate D-ribonucleotide
Step 1 of 1: nicotinate-nucleotide adenylyltransferase (EC 2.7.7.18). Genes: nadD (IPV69_16240, A0A7M2WQY8)
  nicotinate beta-D-ribonucleotide + ATP + H(+) = deamido-NAD(+) + diphosphate [RHEA:22860]

Sub-pathway: NAD(+) from deamido-NAD(+) (L-Gln route)
Step 1 of 1: NAD(+) synthase (glutamine-hydrolyzing) (EC 6.3.5.1). Genes: nadE (IPV69_21160, A0A7M2WT62)
  deamido-NAD(+) + L-glutamine + ATP + H2O = L-glutamate + AMP + diphosphate + NAD(+) + H(+) [RHEA:24384]

Sub-pathway: iminoaspartate from L-aspartate (oxidase route)
Step 1 of 1: L-aspartate oxidase (EC 1.4.3.16). Genes: nadB (IPV69_15695, A0A7M2WQC5)
  L-aspartate + O2 = iminosuccinate + H2O2 [RHEA:25876]

Sub-pathway: quinolinate from iminoaspartate
Step 1 of 1: quinolinate synthase (EC 2.5.1.72). Genes: nadA (IPV69_07315, A0A7M2X0I2)
  iminosuccinate + dihydroxyacetone phosphate = quinolinate + phosphate + 2 H2O + H(+) [RHEA:25888]

Not placed at a step:
Other members. Genes: nadC (IPV69_18980, A0A7M2WS73)
